Organism: Oropetium thomaeum
Source: MapMan bin assignment (PLAZA 5.0)

Genes assigned to this bin (1):
- Ot_Chr6_g02054

MapMan bin: Vesicle trafficking > post-Golgi trafficking > vesicle tethering > HOPS/CORVET tethering complexes > HOPS-specific component VPS41/VAM2
Identifier: 22.3.4.9.6
Parent bin: Vesicle trafficking > post-Golgi trafficking > vesicle tethering > HOPS/CORVET tethering complexes
